A KEGG organism pathway
Organism: Corynebacterium durum (Prokaryotes > Bacteria > Actinomycetota > Corynebacterium)
Projected from a reference pathway through KEGG orthologs, so not all of it need apply to this organism.

## Genes
* lytC (CDUR_13155): N-acetylmuramoyl-L-alanine amidase LytC precursor [K01448; EC 3.5.1.28]

This pathway is Cationic antimicrobial peptide (CAMP) resistance - Corynebacterium durum.
KEGG pathway cdur01503
Class: Human Diseases > Drug resistance: antimicrobial
